Pathway: Carotenoid biosynthesis - Saccharolobus sp. A20
KEGG pathway sula00906
Organism: Saccharolobus sp. A20 (Prokaryotes > Archaea > Thermoproteota > Saccharolobus)
Derived from the reference map by orthology, which does not show that the pathway is active here.
Class: Metabolism > Metabolism of terpenoids and polyketides

Lycopene biosynthesis, geranylgeranyl-PP => lycopene (module M00097, complete in this genome)
1. Geranylgeranyl diphosphate => Prephytoene diphosphate. 2 Geranylgeranyl diphosphate <=> Diphosphate + Prephytoene diphosphate (R02065, EC 2.5.1.32). Catalysed by 15-cis-phytoene synthase: BFU36_07015.
2. Prephytoene diphosphate => 15-cis-Phytoene. Prephytoene diphosphate <=> Diphosphate + 15-cis-Phytoene (R04218, EC 2.5.1.32). Catalysed by 15-cis-phytoene synthase: BFU36_07015.
3. 15-cis-Phytoene => 15,9'-dicis-Phytofluene. Reaction R09653. No gene is listed for this step.
4. 15,9'-dicis-Phytofluene => 9,15,9'-tricis-zeta-Carotene. Reaction R09654. No gene is listed for this step.
5. 9,15,9'-tricis-zeta-Carotene => 9,9'-dicis-zeta-Carotene. Reaction R09655. No gene is listed for this step.
6. 9,9'-dicis-zeta-Carotene => 7,9,9'-tricis-Neurosporene. Reaction R09656. No gene is listed for this step.
7. 7,9,9'-tricis-Neurosporene => 7,9,7',9'-tetracis-Lycopene. Reaction R09658. No gene is listed for this step.
8. 7,9,7',9'-tetracis-Lycopene => Lycopene. Reaction R07512. No gene is listed for this step.
9. From the product of step 2: 15-cis-Phytoene => all-trans-Phytofluene. 15-cis-Phytoene + Acceptor <=> all-trans-Phytofluene + Reduced acceptor (R09692, EC 1.3.99.28, 1.3.99.29, 1.3.99.31). Catalysed by phytoene desaturase: BFU36_07025.
10. all-trans-Phytofluene => all-trans-zeta-Carotene. all-trans-Phytofluene + Acceptor <=> all-trans-zeta-Carotene + Reduced acceptor (R04787, EC 1.3.99.28, 1.3.99.29, 1.3.99.31). Catalysed by phytoene desaturase: BFU36_07025.
11. all-trans-zeta-Carotene => all-trans-Neurosporene. all-trans-zeta-Carotene + Reduced acceptor + Oxygen <=> all-trans-Neurosporene + 2 H2O + Acceptor (R04798, EC 1.3.99.26, 1.3.99.28, 1.3.99.31). Catalysed by phytoene desaturase: BFU36_07025.
12. all-trans-Neurosporene => Lycopene. all-trans-Neurosporene + Reduced acceptor + Oxygen <=> Lycopene + Acceptor + 2 H2O (R04800, EC 1.3.99.26, 1.3.99.31). Catalysed by phytoene desaturase: BFU36_07025.

Zeaxanthin biosynthesis, lycopene => beta-carotene => zeaxanthin (module M01045, partly present)
1. Lycopene => gamma-Carotene. Reaction R05341. No gene is listed for this step.
2. gamma-Carotene => beta-Carotene. Reaction R03824. No gene is listed for this step.
3. beta-Carotene => beta-Cryptoxanthin. beta-Carotene + 2 Reduced ferredoxin + H+ + Oxygen <=> beta-Cryptoxanthin + 2 Oxidized ferredoxin + H2O (R07558, EC 1.14.15.24). Catalysed by beta-carotene 3-hydroxylase: BFU36_07020.
4. beta-Cryptoxanthin => Zeaxanthin. beta-Cryptoxanthin + 2 Reduced ferredoxin + H+ + Oxygen <=> Zeaxanthin + 2 Oxidized ferredoxin + H2O (R07559, EC 1.14.15.24). Catalysed by beta-carotene 3-hydroxylase: BFU36_07020.

Further reactions
alpha-Carotene => Zeinoxanthin. alpha-Carotene + 2 Reduced ferredoxin + H+ + Oxygen <=> Zeinoxanthin + 2 Oxidized ferredoxin + H2O (R07530, EC 1.14.15.24). Catalysed by beta-carotene 3-hydroxylase: BFU36_07020.
Canthaxanthin => Phoenicoxanthin. Canthaxanthin + 2 Reduced ferredoxin + H+ + Oxygen <=> Phoenicoxanthin + 2 Oxidized ferredoxin + H2O (R07568, EC 1.14.15.24). Catalysed by beta-carotene 3-hydroxylase: BFU36_07020.
Phoenicoxanthin => Astaxanthin. Phoenicoxanthin + 2 Reduced ferredoxin + H+ + Oxygen <=> Astaxanthin + 2 Oxidized ferredoxin + H2O (R07572, EC 1.14.15.24). Catalysed by beta-carotene 3-hydroxylase: BFU36_07020.
Prephytoene diphosphate => 15-cis-Phytoene. Prephytoene diphosphate <=> all-trans-Phytoene + Diphosphate (R07270, EC 2.5.1.32). Catalysed by 15-cis-phytoene synthase: BFU36_07015.
alpha-Cryptoxanthin => Lutein. alpha-Cryptoxanthin + 2 Reduced ferredoxin + H+ + Oxygen <=> Lutein + 2 Oxidized ferredoxin + H2O (R07851, EC 1.14.15.24). Catalysed by beta-carotene 3-hydroxylase: BFU36_07020.
Echinenone => 3'-Hydroxyechinenone. Echinenone + 2 Reduced ferredoxin + H+ + Oxygen <=> 3'-Hydroxyechinenone + 2 Oxidized ferredoxin + H2O (R07561, EC 1.14.15.24). Catalysed by beta-carotene 3-hydroxylase: BFU36_07020.
3'-Hydroxyechinenone => Adonixanthin. 3'-Hydroxyechinenone + 2 Reduced ferredoxin + H+ + Oxygen <=> Adonixanthin + 2 Oxidized ferredoxin + H2O (R07569, EC 1.14.15.24). Catalysed by beta-carotene 3-hydroxylase: BFU36_07020.
Echinenone => 3-Hydroxyechinenone. Echinenone + 2 Reduced ferredoxin + H+ + Oxygen <=> 3-Hydroxyechinenone + 2 Oxidized ferredoxin + H2O (R07562, EC 1.14.15.24). Catalysed by beta-carotene 3-hydroxylase: BFU36_07020.
3-Hydroxyechinenone => Adonixanthin. 3-Hydroxyechinenone + 2 Reduced ferredoxin + H+ + Oxygen <=> Adonixanthin + 2 Oxidized ferredoxin + H2O (R07570, EC 1.14.15.24). Catalysed by beta-carotene 3-hydroxylase: BFU36_07020.

Modules complete in this genome
Lycopene biosynthesis, geranylgeranyl-PP => lycopene (M00097)
